A KEGG organism pathway
Organism: Streptomyces reticuli (Prokaryotes > Bacteria > Actinomycetota > Streptomyces)
The steps and any description are KEGG's general ones. This genome's genes are matched to them by orthology.

Genes:
* uvrD1 (TUE45_05316): ATP-dependent DNA helicase UvrD1 [K03657; EC 5.6.2.4]
* pcrA_2 (TUE45_05696): ATP-dependent DNA helicase PcrA [K03657; EC 5.6.2.4]
* uvrD2 (TUE45_05700): ATP-dependent DNA helicase UvrD2 [K03657; EC 5.6.2.4]
* xseA (TUE45_05571): Exodeoxyribonuclease 7 large subunit [K03601; EC 3.1.11.6]
* xseB (TUE45_05570): Exodeoxyribonuclease 7 small subunit [K03602; EC 3.1.11.6]
* ssb1 (TUE45_03308): Single-stranded DNA-binding protein 1 [K03111]
* ssb2 (TUE45_03803): Single-stranded DNA-binding protein 2 [K03111]
* dnaE (TUE45_02590): DNA polymerase III subunit alpha [K02337; EC 2.7.7.7]
* dnaN (TUE45_03831): DNA polymerase III subunit beta [K02338; EC 2.7.7.7]
* dnaX_1 (TUE45_03667): DNA polymerase III subunit tau [K02343; EC 2.7.7.7]
* TUE45_03163: hypothetical protein [K02340; EC 2.7.7.7]
* dnaX_2 (TUE45_04856): DNA polymerase III subunit tau [K02341; EC 2.7.7.7]
* TUE45_01942: DNA polymerase III subunit epsilon [K02342; EC 2.7.7.7]
* dnaQ (TUE45_02302): DNA polymerase III subunit epsilon [K02342; EC 2.7.7.7]
* polC (TUE45_06713): DNA polymerase III PolC-type [K02342; EC 2.7.7.7]
* ligA (TUE45_05991): DNA ligase [K01972; EC 6.5.1.2]

This pathway is Mismatch repair - Streptomyces reticuli.
KEGG pathway srw03430
Class: Genetic Information Processing > Replication and repair
